Organism: Haliscomenobacter hydrossis DSM 1100, genome GCF_000212735.1 (Bacteroidota); 7 of 12 orthologous groups of one pathway present.

- ribA, GTP cyclohydrolase II (COG0807; EC 3.5.4.25): HALHY_RS24100 (WP_013767179.1, 209 aa), HALHY_RS27865 (WP_013767921.1, 380 aa), HALHY_RS32165 (WP_013768761.1, 169 aa)
  GTP + 4 H2O = 2,5-diamino-6-hydroxy-4-(5-phosphoribosylamino)-pyrimidine + formate + 2 phosphate + 3 H(+)
- RibD1, Diaminohydroxyphosphoribosylaminopyrimidine deaminase (COG0117; EC 3.5.4.26): HALHY_RS00355 (WP_013762549.1, 351 aa)
  2,5-diamino-6-hydroxy-4-(5-phosphoribosylamino)-pyrimidine + H2O + H(+) = 5-amino-6-(5-phospho-D-ribosylamino)uracil + NH4(+)
- RibD2, 5-amino-6-(5-phosphoribosylamino)uracil reductase (COG1985; EC 1.1.1.193): HALHY_RS00355 (WP_013762549.1, 351 aa)
  5-amino-6-(5-phospho-D-ribitylamino)uracil + NADP(+) = 5-amino-6-(5-phospho-D-ribosylamino)uracil + NADPH + H(+)
- RibB, 3,4-dihydroxy-2-butanone 4-phosphate synthase (COG0108; EC 4.1.99.12): HALHY_RS27865 (WP_013767921.1, 380 aa)
  D-ribulose 5-phosphate = (2S)-2-hydroxy-3-oxobutyl phosphate + formate + H(+)
- RibE, 6,7-dimethyl-8-ribityllumazine synthase (COG0054; EC 2.5.1.78): HALHY_RS27860 (WP_013767920.1, 172 aa)
  (2S)-2-hydroxy-3-oxobutyl phosphate + 5-amino-6-(D-ribitylamino)uracil = 6,7-dimethyl-8-(1-D-ribityl)lumazine + phosphate + 2 H2O + H(+)
- RibC, Riboflavin synthase (COG0307; EC 2.5.1.9): HALHY_RS06560 (WP_013763750.1, 201 aa)
  2 6,7-dimethyl-8-(1-D-ribityl)lumazine + H(+) = 5-amino-6-(D-ribitylamino)uracil + riboflavin
- RibF1, FAD synthase (COG0196; EC 2.7.7.2): HALHY_RS35555 (WP_013768838.1, 664 aa)
  FMN + ATP + H(+) = FAD + diphosphate
Not found in this genome: gch3 (COG2429), ArfB (COG1402), RibCA (COG1731), RifK (COG1339), RibL (COG0615)

Pathway or system: Riboflavin/FAD biosynthesis.
